L-lysine biosynthesis via AAA pathway in Aspergillus nomiae NRRL 13137

Class: Amino-acid biosynthesis. Proteins placed by automatic annotation (unreviewed entries).

Sub-pathway: L-alpha-aminoadipate from 2-oxoglutarate
Step 1 of 5: homocitrate synthase (EC 2.3.3.14). Genes: ANOM_009919 (A0A0L1IQ81), ANOM_000437 (A0A0L1JHZ3)
  acetyl-CoA + 2-oxoglutarate + H2O = (2R)-homocitrate + CoA + H(+) [RHEA:12929]
Step 3 of 5: homoaconitate hydratase (EC 4.2.1.36). Genes: ANOM_005311 (A0A0L1J2B4)
  (2R,3S)-homoisocitrate = cis-homoaconitate + H2O [RHEA:15485]

Sub-pathway: L-lysine from L-alpha-aminoadipate (fungal route)
Step 1 of 3: L-aminoadipate-semialdehyde dehydrogenase (EC 1.2.1.31); L-2-aminoadipate reductase (EC 1.2.1.95). Genes: ANOM_007075 (A0A0L1J1T3)
  (S)-2-amino-6-oxohexanoate + NADP(+) + H2O = L-2-aminoadipate + NADPH + 2 H(+) [RHEA:12304]
  (S)-2-amino-6-oxohexanoate + AMP + diphosphate + NADP(+) = L-2-aminoadipate + NADPH + ATP + H(+) [RHEA:46936]
  (S)-2-amino-6-oxohexanoate + NAD(+) + H2O = L-2-aminoadipate + NADH + 2 H(+) [RHEA:12308]
Step 3 of 3: saccharopine dehydrogenase (NAD(+), L-lysine-forming) (EC 1.5.1.7). Genes: ANOM_003897 (A0A0L1J7G6)
  L-saccharopine + NAD(+) + H2O = L-lysine + 2-oxoglutarate + NADH + H(+) [RHEA:12440]
